MapMan bin: Lipid metabolism > fatty acid biosynthesis > plastidial fatty acid synthase (ptFAS) system > elongation of exogenous fatty acid chains > medium-chain acyl-ACP synthetase
Species: Solanum tuberosum
Database: MapMan bin assignment (PLAZA 5.0)
Identifier: 5.1.4.6.1
Parent bin: Lipid metabolism > fatty acid biosynthesis > plastidial fatty acid synthase (ptFAS) system > elongation of exogenous fatty acid chains

Genes assigned to this bin (1):
- PGSC0003DMG400020593
